A KEGG organism pathway
Organism: Osmia lignaria (orchard mason bee) (Eukaryotes > Animals > Insects > Hymenoptera)
Genes are placed on KEGG's reference pathway by orthology. The organism may not use every step.

[Interactions and regulation (reference wiring, genes placed by orthology)]
* 117600831 [PORCN] activates 117603780 [WNT4] group (117603780 [WNT4], 117608372 [WNT5], 117602762 [WNT7], 117601018 [WNT10], 117601759 [WNT11], 117601015 [WNT1]).
* 117603780 [WNT4] group activates 117607068 [FZD5_8]/117608038 [FZD1_7] and 117604677 [LRP5_6].
* 117604677 [LRP5_6] binds 117607068 [FZD5_8]/117608038 [FZD1_7].
* 117607068 [FZD5_8]/117608038 [FZD1_7] acts indirectly on 117603382 [DVL].
* 117603382 [DVL] inhibits 117606180 [GSK3B].
* 117603382 [DVL] binds 117602089 [CSNK2A]/117610711 [CSNK2B].
* 117606180 [GSK3B] inhibits 117603380 [CTNNB1] by phosphorylation.
* 117603380 [CTNNB1] activates 117607798 [TCF7L2].
* 117607798 [TCF7L2] induces expression of 117602366 [MYC], 117604570 [JUN] and 117607822 [CCND2].
* 117601193 [NOTUM] inhibits 117603780 [WNT4] group.
* 117600850 [PKA]/117608402 [PKA] binds 117602810 [PSEN1].
* 117600850 [PKA]/117608402 [PKA] inhibits 117606180 [GSK3B].
* 117600850 [PKA]/117608402 [PKA] phosphorylates 117603380 [CTNNB1].
* 117602810 [PSEN1] activates 117603380 [CTNNB1].
* 117610421 [CSNK1A] binds 117602377 [AXIN1] and 117603380 [CTNNB1].
* 117602377 [AXIN1] binds 117608159 [CSNK1E], 117603382 [DVL], 117606180 [GSK3B], 117607928 [APC] and 117603380 [CTNNB1].
* 117607928 [APC] binds 117603380 [CTNNB1] and 117603382 [DVL].
* 117610042 [MAP3K7] phosphorylates 117605149 [NLK].
* 117605149 [NLK] inhibits 117607798 [TCF7L2] by phosphorylation.
* 117607607 [SIRT1] inhibits 117603380 [CTNNB1].
* 117606485 [RUVBL1] binds 117607798 [TCF7L2] and 117603380 [CTNNB1].
* 117603703 [SMAD4] activates 117607798 [TCF7L2].
* 117608258 [EP300] binds 117607798 [TCF7L2].
* 117610029 [WIF1] inhibits 117603780 [WNT4] group.
* 117603243 [BAMBI] activates 117604677 [LRP5_6] and 117607068 [FZD5_8]/117608038 [FZD1_7] by binding.
* 117603243 [BAMBI] activates 117603382 [DVL].
* 117604303 [APCDD1] inhibits 117603780 [WNT4] group and 117604677 [LRP5_6].
* 117602244 [NKD] activates 117603382 [DVL].
* 117602244 [NKD] inhibits 117603382 [DVL].
* 117603382 [DVL] acts indirectly on 117607608 [RAC1]/117601346 [RAC1]/117609482 [RAC1].
* 117603382 [DVL] binds 117608319 [VANGL] and 117603625 [PRICKLE].
* 117603625 [PRICKLE] binds 117608319 [VANGL].
* 117607608 [RAC1]/117601346 [RAC1]/117609482 [RAC1] activates 117610783 [JNK].
* 117607928 [APC] binds 117600421 [SKP1].
* 117600421 [SKP1] binds 117608656 [TBL1].
* 117608656 [TBL1] binds 117607928 [APC].
* 117608656 [TBL1] ubiquitinates 117603380 [CTNNB1].
* 117608230 [SIAH1] binds 117605117 [CACYBP] and 117603380 [CTNNB1].
* 117605117 [CACYBP] binds 117600421 [SKP1].
* 117610382 [FBXW1_11] ubiquitinates 117603380 [CTNNB1].
* 117610382 [FBXW1_11] binds 117600421 [SKP1].
* 117600421 [SKP1] binds 117604258 [CUL1].
* 117604258 [CUL1] binds 117600018 [RBX1].
* 117607879 [CTBP] inhibits 117607798 [TCF7L2].
* 117610156 [GRO]/117611573 [GRO]/117611916 [GRO] inhibits 117607798 [TCF7L2].
* 117602190 [CTNND2] inhibits 117607798 [TCF7L2].
* 117600619 [RHOA] acts indirectly on 117610783 [JNK].
* 117600619 [RHOA] dissociates from 117609232 [DAAM].
* 117609232 [DAAM] binds 117603382 [DVL].
* 117601759 [WNT11] activates 117607068 [FZD5_8]/117608038 [FZD1_7].
* 117607068 [FZD5_8]/117608038 [FZD1_7] binds 117601423 [GPC4], 117607898 [ROR1]/117608393 [ROR1] and 117606903 [RYK]/117605797 [RYK].
* 117608372 [WNT5] activates 117607068 [FZD5_8]/117608038 [FZD1_7].
* 117607068 [FZD5_8]/117608038 [FZD1_7] acts indirectly on 117601242 [PLCB]/117608152 [PLCB]/117605186 [PLCB].
* 117601242 [PLCB]/117608152 [PLCB]/117605186 [PLCB] is linked to 117601491 [CAMK2], 117601361 [PPP3C]/117610248 [PPP3R] and 117602385 [PRKCA] via Calcium cation.

[Genes]
* 117600831: protein-serine O-palmitoleoyltransferase porcupine isoform X1 [K00181; EC 2.3.1.250]
* 117601015: protein Wnt-1 [K03209]
* 117603780: protein Wnt-1-like [K00408]
* 117608372: protein Wnt-5b-like isoform X1 [K00444]
* 117602762: protein Wnt-7b-like isoform X1 [K00572]
* 117601018: protein Wnt-10b [K01357]
* 117601759: protein Wnt-11b-1-like isoform X1 [K01384]
* 117601193: palmitoleoyl-protein carboxylesterase NOTUM isoform X1 [K19882; EC 3.1.1.98]
* 117610029: protein shifted-like isoform X1 [K01691]
* 117607459: division abnormally delayed protein [K02306]
* 117609133: lutropin-choriogonadotropic hormone receptor isoform X1 [K08399]
* 117608038: frizzled-7-like [K02432]
* 117607068: frizzled-2-like [K02375]
* 117604677: low-density lipoprotein receptor-related protein 6 [K03068]
* 117603243: BMP and activin membrane-bound inhibitor homolog [K10162]
* 117604303: protein APCDD1-like [K25812]
* 117608159: casein kinase I-like isoform X1 [K08960; EC 2.7.11.1]
* 117603382: segment polarity protein dishevelled homolog DVL-3 [K02353]
* 117602089: casein kinase II subunit alpha isoform X1 [K03097; EC 2.7.11.1]
* 117610711: casein kinase II subunit beta isoform X1 [K03115]
* 117602244: protein naked cuticle [K03213]
* 117606180: glycogen synthase kinase-3 beta-like isoform X1 [K03083; EC 2.7.11.26]
* 117603380: armadillo segment polarity protein isoform X1 [K02105]
* 117602377: axin-2 isoform X1 [K02157]
* 117607928: uncharacterized protein LOC117607928 isoform X1 [K02085]
* 117610421: casein kinase I isoform X1 [K08957; EC 2.7.11.1]
* 117607798: uncharacterized protein LOC117607798 isoform X1 [K04491]
* 117604274: protein chibby homolog 1 [K23402]
* 117603983: colorectal mutant cancer protein isoform X1 [K26734]
* 117607607: NAD-dependent protein deacetylase sirtuin-1 isoform X1 [K11411; EC 2.3.1.286]
* 117607879: C-terminal-binding protein isoform X1 [K04496; EC 1.1.1.428]
* 117610156: protein groucho-like [K04497]
* 117611573: protein groucho isoform X1 [K04497]
* 117611916: protein groucho-like isoform X1 [K04497]
* 117602190: catenin delta-2 isoform X1 [K23491]
* 117608258: histone lysine acetyltransferase CREBBP isoform X1 [K04498; EC 2.3.1.48]
* 117606485: ruvB-like 1 [K04499; EC 5.6.2.4]
* 117603703: mothers against decapentaplegic homolog 4 isoform X1 [K04501]
* 117600945: mothers against decapentaplegic homolog 3 isoform X1 [K23605]
* 117610042: mitogen-activated protein kinase kinase kinase 7-like [K04427; EC 2.7.11.25]
* 117605149: serine/threonine-protein kinase NLK2 isoform X1 [K04468; EC 2.7.11.24]
* 117602366: transcriptional regulator Myc-B isoform X1 [K04377]
* 117604570: transcription factor AP-1 [K04448]
* 117607822: G1/S-specific cyclin-D2 isoform X1 [K10151]
* 117602810: presenilin-1 isoform X1 [K04505; EC 3.4.23.-]
* 117600850: cAMP-dependent protein kinase catalytic subunit 1-like [K04345; EC 2.7.11.11]
* 117608402: cAMP-dependent protein kinase catalytic subunit 1 [K04345; EC 2.7.11.11]
* 117608230: E3 ubiquitin-protein ligase SIAH1-like isoform X1 [K04506; EC 2.3.2.27]
* 117605117: calcyclin-binding protein [K04507]
* 117600421: S-phase kinase-associated protein 1 isoform X1 [K03094]
* 117608656: F-box-like/WD repeat-containing protein TBL1XR1 [K04508]
* 117610382: beta-TrCP [K03362]
* 117604258: cullin-1 isoform X1 [K03347]
* 117600018: RING-box protein 1A [K03868; EC 2.3.2.32]
* 117601423: glypican-6 [K08110]
* 117607898: tyrosine-protein kinase transmembrane receptor Ror isoform X1 [K05122; EC 2.7.10.1]
* 117608393: muscle, skeletal receptor tyrosine protein kinase-like isoform X1 [K05122; EC 2.7.10.1]
* 117606903: tyrosine-protein kinase Dnt [K05128; EC 2.7.10.1]
* 117605797: tyrosine-protein kinase Drl-like isoform X1 [K05128; EC 2.7.10.1]
* 117608319: vang-like protein 1 [K04510]
* 117603625: prickle planar cell polarity protein 3-like isoform X1 [K04511]
* 117609232: disheveled-associated activator of morphogenesis 1 isoform X1 [K04512]
* 117600619: ras-like GTP-binding protein Rho1 isoform X1 [K04513]
* 117607608: ras-like GTP-binding protein RhoL isoform X1 [K04392]
* 117601346: ras-related C3 botulinum toxin substrate 1 [K04392]
* 117609482: ras-related protein Rac1 [K04392]
* 117610783: stress-activated protein kinase JNK [K04440; EC 2.7.11.24]
* 117601242: 1-phosphatidylinositol 4,5-bisphosphate phosphodiesterase classes I and II isoform X1 [K05858; EC 3.1.4.11]
* 117608152: 1-phosphatidylinositol 4,5-bisphosphate phosphodiesterase-like [K05858; EC 3.1.4.11]
* 117605186: 1-phosphatidylinositol 4,5-bisphosphate phosphodiesterase-like isoform X1 [K05858; EC 3.1.4.11]
* 117601491: calcium/calmodulin-dependent protein kinase type II alpha chain isoform X1 [K04515; EC 2.7.11.17]
* 117601361: serine/threonine-protein phosphatase 2B catalytic subunit 2-like isoform X1 [K04348; EC 3.1.3.16]
* 117610248: calcineurin subunit B type 2 [K06268]
* 117602385: protein kinase C, brain isozyme isoform X1 [K02677; EC 2.7.11.13]

Name of this pathway: Wnt signaling pathway - Osmia lignaria (orchard mason bee)
KEGG pathway olg04310
Class: Environmental Information Processing > Signal transduction
